Acetyl-CoA biosynthesis in Salegentibacter echinorum

Class: Metabolic intermediate biosynthesis. Proteins placed by automatic annotation (unreviewed entries).

Sub-pathway: acetyl-CoA from acetate
Step 1 of 2: acetate kinase (EC 2.7.2.1). Genes: ackA (SAMN05444483_101373, A0A1M5C7A9)
  acetate + ATP = acetyl phosphate + ADP [RHEA:11352]
Step 2 of 2: phosphate acetyltransferase (EC 2.3.1.8). Genes: SAMN05444483_101372 (A0A1M5C6S5)
  acetyl-CoA + phosphate = acetyl phosphate + CoA [RHEA:19521]
